# EPHA4
Organism: Homo sapiens

Predicted complexes listed under this subunit:
- EPHA4, CPA5 [hu.MAP3]
- CYP1A2, EPHA4, CPA5 [hu.MAP3]
- CYP1A2, EPHA4, FOXF1, CPA5 [hu.MAP3]
- EPHA4, RSPH3, CPA5, ROPN1L, RSPH14 [hu.MAP3]